GMP biosynthesis via salvage pathway in Vibrio viridaestus

Class: Purine metabolism. Proteins placed by automatic annotation (unreviewed entries).

Sub-pathway: GMP from guanine
Step 1 of 1: hypoxanthine phosphoribosyltransferase (EC 2.4.2.8); xanthine phosphoribosyltransferase (EC 2.4.2.22). Genes: gpt (EES38_04780, A0A3N9TK25)
  IMP + diphosphate = hypoxanthine + 5-phospho-alpha-D-ribose 1-diphosphate [RHEA:17973]
  GMP + diphosphate = guanine + 5-phospho-alpha-D-ribose 1-diphosphate [RHEA:25424]
  XMP + diphosphate = xanthine + 5-phospho-alpha-D-ribose 1-diphosphate [RHEA:10800]

Not placed at a step:
Member: inosine kinase (EC 2.7.1.73). Genes: gsk (EES38_16545, A0A3N9TCR1)
  inosine + ATP = IMP + ADP + H(+) [RHEA:21140]
  guanosine + ATP = GMP + ADP + H(+) [RHEA:27710]
